Entner-Doudoroff pathway III (semi-phosphorylative) in Microchloropsis gaditana
Subsystem of 16bestgem Nannochloropsis gaditana, a genome-scale metabolic model of Microchloropsis gaditana. It holds 6 reactions and 23 genes.

- 2-phospho-D-glycerate ⇌ phosphoenolpyruvate + H2O in the cytosol. enolase, encoded by (Naga_100009g67) or (Naga_100022g39) or (Naga_100017g85).
- H+ + phosphoenolpyruvate + ADP → pyruvate + ATP in the cytosol. pyruvate kinase, encoded by (Naga_100072g23) or (Naga_100200g7) or (Naga_100197g3) or (Naga_100069g7) or (Naga_100035g36 and Naga_100200g7) or (Naga_100029g9) or (Naga_100035g36).
- 2-phospho-D-glycerate ⇌ 3-phospho-D-glycerate in the cytosol. phosphoglycerate mutase, encoded by (Naga_100069g1) or (Naga_100172g4) or (Naga_100011g26) or (Naga_100025g22) or (Naga_102489g1) or (Naga_100058g4) or (Naga_100050g24).
- D-glucopyranose + NADP+ → D-glucono-1,5-lactone + NADPH + H+ in the cytosol. beta-D-Glucose:NADP+ 1-oxoreductase, encoded by (Naga_100054g4) or (Naga_100005g94).
- D-glucono-1,5-lactone + H2O → H+ + D-gluconate in the cytosol. gluconolactonase, encoded by (Naga_100317g1) or (Naga_100325g4) or (Naga_100023g35) or (Naga_100330g4).
- 2-dehydro-3-deoxy-D-gluconate 6-phosphate → D-glyceraldehyde 3-phosphate + pyruvate in the cytosol. 2-dehydro-3-deoxy-D-gluconate-6-phosphate, encoded by Naga_100268g11.